Pcoprophilum (Penicillium-GEMs): (1'S,5'S)-averufin biosynthesis
Organism: Penicillium coprophilum
6 reactions and 6 genes.
The model file names no subsystems; reactions are grouped by the subsystem or pathway that their identifiers have in BiGG, VMH, KEGG or MetaCyc, so a group may be only a fragment of its pathway.

- H+ + norsolorinate + NADPH -> (1'S)-averantin + NADP+ in the CCO-CYTOSOL. no name ENZRXN-15059, encoded by PENSP1T00000005000 or PENSP1T00000008279.
- (1'S)-averantin + H+ + oxygen + NADPH -> (1'S,5'S)-hydroxyaverantin + H2O + NADP+ in the CCO-CYTOSOL. no name ENZRXN-15060, encoded by PENSP1T00000001919.
- NAD+ + (1'S,5'S)-hydroxyaverantin -> H+ + NADH + 5'-oxoaverantin in the CCO-CYTOSOL. no name ENZRXN-15065, encoded by PENSP1T00000003411.
- 5'-oxoaverantin + H+ -> H2O + (1'S,5'S)-averufin in the CCO-CYTOSOL. no name ENZRXN-15067, encoded by PENSP1T00000004254 or PENSP1T00000007203.
- (1'S)-averantin + H+ + NADPH + oxygen -> NADP+ + H2O + (1'S,5'R)-hydroxyaverantin in the CCO-CYTOSOL. no name ENZRXN-15061, encoded by PENSP1T00000001919.
- NAD+ + (1'S,5'R)-hydroxyaverantin -> H+ + NADH + 5'-oxoaverantin in the CCO-CYTOSOL. no name ENZRXN-15066, encoded by PENSP1T00000003411.

Genes: PENSP1T00000003411, PENSP1T00000001919, PENSP1T00000005000, PENSP1T00000008279, PENSP1T00000004254, PENSP1T00000007203